Adenosylcobalamin biosynthesis in Porphyra umbilicalis

Class: Cofactor biosynthesis. Proteins placed by automatic annotation (unreviewed entries).

Sub-pathway: adenosylcobalamin from cob(II)yrinate a,c-diamide
Step 7 of 7: adenosylcobinamide-GDP ribazoletransferase (EC 2.7.8.26). Genes: BU14_0208s0032 (A0A1X6P5Q3)
  alpha-ribazole 5'-phosphate + adenosylcob(III)inamide-GDP = adenosylcob(III)alamin 5'-phosphate + GMP + H(+) [RHEA:23560]
  alpha-ribazole + adenosylcob(III)inamide-GDP = adenosylcob(III)alamin + GMP + H(+) [RHEA:16049]
